One subsystem of ecModel_batch_improved (Yeast-Species-GEMs, ec_Eremothecium_sinecaudum_GEM), a genome-scale metabolic model of Eremothecium sinecaudum: 33 reactions and 9 genes.

1. L-lactaldehyde:NADP+ 1-oxidoreductase, EC 1.1.1.-, 1.1.1.21, 1.1.1.265, 1.1.1.283
   H+ + methylglyoxal + NADPH → (S)-lactaldehyde + NADP(+)  (cytoplasm)
   Genes: A0A0X8HUV3_9SACH

2. phosphatidylinositol 4-kinase (1-16:0, 2-16:1), cell envelope, EC 2.7.1.67
   ATP + 1-phosphatidyl-1D-myo-inositol (1-16:0, 2-16:1) → H+ + ADP + 1-phosphatidyl-1D-myo-inositol 4-phosphate (1-16:0, 2-16:1)  (cell envelope)
   Genes: A0A109UXH5_9SACH or A0A109V099_9SACH

3. PI 4-P 5-kinase (1-16:0, 2-16:1), cell envelope, EC 2.7.1.68
   ATP + 1-phosphatidyl-1D-myo-inositol 4-phosphate (1-16:0, 2-16:1) → H+ + ADP + 1-phosphatidyl-1D-myo-inositol 4,5-bisphosphate (1-16:0, 2-16:1)  (cell envelope)
   Genes: A0A109UXP8_9SACH

4. phosphatidylinositol 4-kinase (1-16:1, 2-16:1), cell envelope, EC 2.7.1.67
   ATP + 1-phosphatidyl-1D-myo-inositol (1-16:1, 2-16:1) → H+ + ADP + 1-phosphatidyl-1D-myo-inositol 4-phosphate (1-16:1, 2-16:1)  (cell envelope)
   Genes: A0A109UXH5_9SACH or A0A109V099_9SACH

5. PI 4-P 5-kinase (1-16:1, 2-16:1), cell envelope, EC 2.7.1.68
   ATP + 1-phosphatidyl-1D-myo-inositol 4-phosphate (1-16:1, 2-16:1) → H+ + ADP + 1-phosphatidyl-1D-myo-inositol 4,5-bisphosphate (1-16:1, 2-16:1)  (cell envelope)
   Genes: A0A109UXP8_9SACH

6. phosphatidylinositol 4-kinase (1-18:0, 2-16:1), cell envelope, EC 2.7.1.67
   ATP + 1-phosphatidyl-1D-myo-inositol (1-18:0, 2-16:1) → H+ + ADP + 1-phosphatidyl-1D-myo-inositol 4-phosphate (1-18:0, 2-16:1)  (cell envelope)
   Genes: A0A109UXH5_9SACH or A0A109V099_9SACH

7. PI 4-P 5-kinase (1-18:0, 2-16:1), cell envelope, EC 2.7.1.68
   ATP + 1-phosphatidyl-1D-myo-inositol 4-phosphate (1-18:0, 2-16:1) → H+ + ADP + 1-phosphatidyl-1D-myo-inositol 4,5-bisphosphate (1-18:0, 2-16:1)  (cell envelope)
   Genes: A0A109UXP8_9SACH

8. phosphatidylinositol 4-kinase (1-18:1, 2-16:1), cell envelope, EC 2.7.1.67
   ATP + 1-phosphatidyl-1D-myo-inositol (1-18:1, 2-16:1) → H+ + ADP + 1-phosphatidyl-1D-myo-inositol 4-phosphate (1-18:1, 2-16:1)  (cell envelope)
   Genes: A0A109UXH5_9SACH or A0A109V099_9SACH

9. PI 4-P 5-kinase (1-18:1, 2-16:1), cell envelope, EC 2.7.1.68
   ATP + 1-phosphatidyl-1D-myo-inositol 4-phosphate (1-18:1, 2-16:1) → H+ + ADP + 1-phosphatidyl-1D-myo-inositol 4,5-bisphosphate (1-18:1, 2-16:1)  (cell envelope)
   Genes: A0A109UXP8_9SACH

10. phosphatidylinositol 4-kinase (1-16:0, 2-18:1), cell envelope, EC 2.7.1.67
   ATP + 1-phosphatidyl-1D-myo-inositol (1-16:0, 2-18:1) → H+ + ADP + 1-phosphatidyl-1D-myo-inositol 4-phosphate (1-16:0, 2-18:1)  (cell envelope)
   Genes: A0A109UXH5_9SACH or A0A109V099_9SACH

11. PI 4-P 5-kinase (1-16:0, 2-18:1), cell envelope, EC 2.7.1.68
   ATP + 1-phosphatidyl-1D-myo-inositol 4-phosphate (1-16:0, 2-18:1) → H+ + ADP + 1-phosphatidyl-1D-myo-inositol 4,5-bisphosphate (1-16:0, 2-18:1)  (cell envelope)
   Genes: A0A109UXP8_9SACH

12. phosphatidylinositol 4-kinase (1-16:1, 2-18:1), cell envelope, EC 2.7.1.67
   ATP + 1-phosphatidyl-1D-myo-inositol (1-16:1, 2-18:1) → H+ + ADP + 1-phosphatidyl-1D-myo-inositol 4-phosphate (1-16:1, 2-18:1)  (cell envelope)
   Genes: A0A109UXH5_9SACH or A0A109V099_9SACH

13. PI 4-P 5-kinase (1-16:1, 2-18:1), cell envelope, EC 2.7.1.68
   ATP + 1-phosphatidyl-1D-myo-inositol 4-phosphate (1-16:1, 2-18:1) → H+ + ADP + 1-phosphatidyl-1D-myo-inositol 4,5-bisphosphate (1-16:1, 2-18:1)  (cell envelope)
   Genes: A0A109UXP8_9SACH

14. phosphatidylinositol 4-kinase (1-18:0, 2-18:1), cell envelope, EC 2.7.1.67
   ATP + 1-phosphatidyl-1D-myo-inositol (1-18:0, 2-18:1) → H+ + ADP + 1-phosphatidyl-1D-myo-inositol 4-phosphate (1-18:0, 2-18:1)  (cell envelope)
   Genes: A0A109UXH5_9SACH or A0A109V099_9SACH

15. PI 4-P 5-kinase (1-18:0, 2-18:1), cell envelope, EC 2.7.1.68
   ATP + 1-phosphatidyl-1D-myo-inositol 4-phosphate (1-18:0, 2-18:1) → H+ + ADP + 1-phosphatidyl-1D-myo-inositol 4,5-bisphosphate (1-18:0, 2-18:1)  (cell envelope)
   Genes: A0A109UXP8_9SACH

16. phosphatidylinositol 4-kinase (1-18:1, 2-18:1), cell envelope, EC 2.7.1.67
   ATP + 1-phosphatidyl-1D-myo-inositol (1-18:1, 2-18:1) → H+ + ADP + 1-phosphatidyl-1D-myo-inositol 4-phosphate (1-18:1, 2-18:1)  (cell envelope)
   Genes: A0A109UXH5_9SACH or A0A109V099_9SACH

17. PI 4-P 5-kinase (1-18:1, 2-18:1), cell envelope, EC 2.7.1.68
   ATP + 1-phosphatidyl-1D-myo-inositol 4-phosphate (1-18:1, 2-18:1) → H+ + ADP + 1-phosphatidyl-1D-myo-inositol 4,5-bisphosphate (1-18:1, 2-18:1)  (cell envelope)
   Genes: A0A109UXP8_9SACH

18. PI 4-P 5-kinase (1-16:0, 2-16:1), nucleus, EC 2.7.1.68
   ATP + 1-phosphatidyl-1D-myo-inositol 4-phosphate (1-16:0, 2-16:1) → ADP + H+ + 1-phosphatidyl-1D-myo-inositol 4,5-bisphosphate (1-16:0, 2-16:1)  (nucleus)
   Genes: A0A109UXP8_9SACH

19. PI 4-P 5-kinase (1-16:1, 2-16:1), nucleus, EC 2.7.1.68
   ATP + 1-phosphatidyl-1D-myo-inositol 4-phosphate (1-16:1, 2-16:1) → ADP + H+ + 1-phosphatidyl-1D-myo-inositol 4,5-bisphosphate (1-16:1, 2-16:1)  (nucleus)
   Genes: A0A109UXP8_9SACH

20. PI 4-P 5-kinase (1-18:0, 2-16:1), nucleus, EC 2.7.1.68
   ATP + 1-phosphatidyl-1D-myo-inositol 4-phosphate (1-18:0, 2-16:1) → ADP + H+ + 1-phosphatidyl-1D-myo-inositol 4,5-bisphosphate (1-18:0, 2-16:1)  (nucleus)
   Genes: A0A109UXP8_9SACH

21. PI 4-P 5-kinase (1-18:1, 2-16:1), nucleus, EC 2.7.1.68
   ATP + 1-phosphatidyl-1D-myo-inositol 4-phosphate (1-18:1, 2-16:1) → ADP + H+ + 1-phosphatidyl-1D-myo-inositol 4,5-bisphosphate (1-18:1, 2-16:1)  (nucleus)
   Genes: A0A109UXP8_9SACH

22. PI 4-P 5-kinase (1-16:0, 2-18:1), nucleus, EC 2.7.1.68
   ATP + 1-phosphatidyl-1D-myo-inositol 4-phosphate (1-16:0, 2-18:1) → ADP + H+ + 1-phosphatidyl-1D-myo-inositol 4,5-bisphosphate (1-16:0, 2-18:1)  (nucleus)
   Genes: A0A109UXP8_9SACH

23. PI 4-P 5-kinase (1-16:1, 2-18:1), nucleus, EC 2.7.1.68
   ATP + 1-phosphatidyl-1D-myo-inositol 4-phosphate (1-16:1, 2-18:1) → ADP + H+ + 1-phosphatidyl-1D-myo-inositol 4,5-bisphosphate (1-16:1, 2-18:1)  (nucleus)
   Genes: A0A109UXP8_9SACH

24. PI 4-P 5-kinase (1-18:0, 2-18:1), nucleus, EC 2.7.1.68
   ATP + 1-phosphatidyl-1D-myo-inositol 4-phosphate (1-18:0, 2-18:1) → ADP + H+ + 1-phosphatidyl-1D-myo-inositol 4,5-bisphosphate (1-18:0, 2-18:1)  (nucleus)
   Genes: A0A109UXP8_9SACH

25. PI 4-P 5-kinase (1-18:1, 2-18:1), nucleus, EC 2.7.1.68
   ATP + 1-phosphatidyl-1D-myo-inositol 4-phosphate (1-18:1, 2-18:1) → ADP + H+ + 1-phosphatidyl-1D-myo-inositol 4,5-bisphosphate (1-18:1, 2-18:1)  (nucleus)
   Genes: A0A109UXP8_9SACH

26. 1,3-beta-glucan synthase (arm)
   UDP-D-glucose → pmet_r_0005  (cytoplasm)
   Genes: (AW171_hschr84751 [A0A0X8HWB8_9SACH] and A0A120K1P1_9SACH) or (A0A0X8HV57_9SACH and A0A120K1P1_9SACH) or (A0A0X8HUN3_9SACH and A0A120K1P1_9SACH) or AW171_hschr84751 [A0A0X8HWB8_9SACH] or A0A0X8HV57_9SACH or A0A0X8HUN3_9SACH

27. 1,3-beta-glucan synthase (No1)
   pmet_r_0005 [cytoplasm] + 2.0129e-05 prot_A0A0X8HWB8 [cytoplasm] + 2.0129e-05 prot_A0A120K1P1 [cytoplasm] → (1->3)-beta-D-glucan [cell envelope] + H+ [cytoplasm] + UDP [cytoplasm]
   Genes: AW171_hschr84751 [A0A0X8HWB8_9SACH] and A0A120K1P1_9SACH

28. 1,3-beta-glucan synthase (No2)
   pmet_r_0005 [cytoplasm] + 2.0129e-05 prot_A0A120K1P1 [cytoplasm] + 2.0129e-05 prot_A0A0X8HV57 [cytoplasm] → (1->3)-beta-D-glucan [cell envelope] + H+ [cytoplasm] + UDP [cytoplasm]
   Genes: A0A0X8HV57_9SACH and A0A120K1P1_9SACH

29. 1,3-beta-glucan synthase (No3)
   pmet_r_0005 [cytoplasm] + 2.0129e-05 prot_A0A120K1P1 [cytoplasm] + 2.0129e-05 prot_A0A0X8HUN3 [cytoplasm] → (1->3)-beta-D-glucan [cell envelope] + H+ [cytoplasm] + UDP [cytoplasm]
   Genes: A0A0X8HUN3_9SACH and A0A120K1P1_9SACH

30. 1,3-beta-glucan synthase (No4)
   pmet_r_0005 [cytoplasm] + 2.0129e-05 prot_A0A0X8HWB8 [cytoplasm] → (1->3)-beta-D-glucan [cell envelope] + H+ [cytoplasm] + UDP [cytoplasm]
   Genes: AW171_hschr84751 [A0A0X8HWB8_9SACH]

31. 1,3-beta-glucan synthase (No5)
   pmet_r_0005 [cytoplasm] + 2.0129e-05 prot_A0A0X8HV57 [cytoplasm] → (1->3)-beta-D-glucan [cell envelope] + H+ [cytoplasm] + UDP [cytoplasm]
   Genes: A0A0X8HV57_9SACH

32. 1,3-beta-glucan synthase (No6)
   pmet_r_0005 [cytoplasm] + 2.0129e-05 prot_A0A0X8HUN3 [cytoplasm] → (1->3)-beta-D-glucan [cell envelope] + H+ [cytoplasm] + UDP [cytoplasm]
   Genes: A0A0X8HUN3_9SACH

33. catalase (No1)
   2 hydrogen peroxide [peroxisome] + 2.2222e-09 prot_A0A0X8HW29 [cytoplasm] → 2 H2O [peroxisome] + oxygen [peroxisome]
   Genes: A0A0X8HW29_9SACH

Subsystem: MAPK signaling pathway - yeast